Organism: Bartonella bovis 91-4. Proteins placed by automatic annotation (unreviewed entries).

Sub-pathway: FAD from FMN
Step 1 of 1: FAD synthase (EC 2.7.7.2); riboflavin kinase (EC 2.7.1.26). Genes: ribF (BBbe_11020, N6VGG9)
  FMN + ATP + H(+) = FAD + diphosphate [RHEA:17237]
  riboflavin + ATP = FMN + ADP + H(+) [RHEA:14357]

Pathway: FAD biosynthesis (cofactor biosynthesis) in Bartonella bovis 91-4.
